Valine, leucine, and isoleucine metabolism in Spiribacter curvatus UAH SP71
Subsystem of EMBL GEMs Spiribacter curvatus UAH SP71, a genome-scale metabolic model of Spiribacter curvatus UAH SP71. It holds 15 reactions and 11 genes.
The model file names no subsystems; reactions are grouped by the subsystem or pathway that their identifiers have in BiGG, VMH, KEGG or MetaCyc, so a group may be only a fragment of its pathway.

1. Acetolactate synthase (ACLS), EC 2.2.1.6
   H+ + 2 Pyruvate => (S)-2-Acetolactate + CO2  (cytosol)
   Genes: WP_023367494.1 or (WP_023365784.1 and WP_023367494.1)

2. Ketol-acid reductoisomerase (2,3-dihydroxy-3-methylbutanoate) (KARA1), EC 1.1.1.86
   (R)-2,3-Dihydroxy-3-methylbutanoate + NADP+ <=> (S)-2-Acetolactate + H+ + NADPH  (cytosol)
   Genes: WP_023365786.1

3. Dihydroxy-acid dehydratase (2,3-dihydroxy-3-methylbutanoate) (DHAD1), EC 4.2.1.9
   (R)-2,3-Dihydroxy-3-methylbutanoate => 3-Methyl-2-oxobutanoate + H2O  (cytosol)
   Genes: WP_023365390.1 or WP_041381684.1

4. 2-isopropylmalate synthase (IPPS), EC 2.3.3.13
   3-Methyl-2-oxobutanoate + Acetyl-CoA + H2O => 3-Carboxy-3-hydroxy-4-methylpentanoate + CoA + H+  (cytosol)
   Genes: WP_041382080.1

5. 2-isopropylmalate hydratase (IPPMIb), EC 4.2.1.33
   2-Isopropylmaleate + H2O <=> 3-Carboxy-3-hydroxy-4-methylpentanoate  (cytosol)
   Genes: WP_023367553.1 and WP_041382440.1

6. Valine transaminase (VALTA), EC 2.6.1.6
   2-Oxoglutarate + L-Valine <=> 3-Methyl-2-oxobutanoate + L-Glutamate  (cytosol)
   Genes: WP_023364959.1

7. Isoleucine transaminase (ILETA), EC 2.6.1.42
   2-Oxoglutarate + L-Isoleucine <=> (S)-3-Methyl-2-oxopentanoate + L-Glutamate  (cytosol)
   Genes: WP_023364959.1

8. Leucine transaminase (irreversible) (LEUTAi), EC 2.6.1.67
   4-Methyl-2-oxopentanoate + L-Glutamate => 2-Oxoglutarate + L-Leucine  (cytosol)
   Genes: WP_023364959.1

9. 3-isopropylmalate dehydrogenase (IPMD), EC 1.1.1.85
   3-Carboxy-2-hydroxy-4-methylpentanoate + NAD+ => 3-Carboxy-4-methyl-2-oxopentanoate + H+ + NADH  (cytosol)
   Genes: WP_023367551.1

10. 2-Oxo-4-methyl-3-carboxypentanoate decarboxylation (OMCDC), EC 1.1.1.85
   3-Carboxy-4-methyl-2-oxopentanoate + H+ => 4-Methyl-2-oxopentanoate + CO2  (cytosol)
   Genes: none (spontaneous)

11. 3-isopropylmalate dehydratase (IPPMIa), EC 4.2.1.33
   3-Carboxy-2-hydroxy-4-methylpentanoate <=> 2-Isopropylmaleate + H2O  (cytosol)
   Genes: WP_023367553.1 and WP_041382440.1

12. L-threonine deaminase (THRD_L), EC 4.3.1.19
   L-Threonine => 2-Oxobutanoate + Ammonium  (cytosol)
   Genes: WP_023368225.1

13. 2-aceto-2-hydroxybutanoate synthase (ACHBS), EC 2.2.1.6
   2-Oxobutanoate + H+ + Pyruvate => (S)-2-Aceto-2-hydroxybutanoate + CO2  (cytosol)
   Genes: WP_023365784.1 and WP_023367494.1

14. Ketol-acid reductoisomerase (2-Acetolactate) (KARA2), EC 1.1.1.86
   (S)-2-Aceto-2-hydroxybutanoate + H+ + NADPH <=> (R)-2,3-Dihydroxy-3-methylpentanoate + NADP+  (cytosol)
   Genes: WP_023365786.1

15. Dihydroxy-acid dehydratase (2,3-dihydroxy-3-methylpentanoate) (DHAD2), EC 4.2.1.9
   (R)-2,3-Dihydroxy-3-methylpentanoate => (S)-3-Methyl-2-oxopentanoate + H2O  (cytosol)
   Genes: WP_023365390.1 or WP_041381684.1

Genes: WP_023365784.1, WP_023367494.1, WP_023365390.1, WP_041381684.1, WP_023364959.1, WP_023367551.1, WP_023367553.1, WP_041382440.1, WP_041382080.1, WP_023365786.1, WP_023368225.1